# Phenylalanine, tyrosine and tryptophan biosynthesis - Xenopus tropicalis (tropical clawed frog)
KEGG pathway xtr00400
Organism: Xenopus tropicalis (tropical clawed frog) (Eukaryotes > Animals > Amphibians > Anura)
Genes are placed on KEGG's reference pathway by orthology. The organism may not use every step.
Class: Metabolism > Amino acid metabolism

## Reactions
Phenylpyruvate <=> L-Phenylalanine. L-Phenylalanine + 2-Oxoglutarate <=> Phenylpyruvate + L-Glutamate (R00694, EC 2.6.1.1, 2.6.1.5). Catalysed by tyrosine aminotransferase: tat (448486); aspartate aminotransferase, cytoplasmic: got1 (407943); aspartate aminotransferase, mitochondrial: got2 (549687).
3-(4-Hydroxyphenyl)pyruvate <=> L-Tyrosine. L-Tyrosine + 2-Oxoglutarate <=> 3-(4-Hydroxyphenyl)pyruvate + L-Glutamate (R00734, EC 2.6.1.1, 2.6.1.5). Catalysed by tyrosine aminotransferase: tat; aspartate aminotransferase, cytoplasmic: got1; aspartate aminotransferase, mitochondrial: got2.
L-Phenylalanine => Phenylpyruvate. L-Phenylalanine + H2O + Oxygen <=> Phenylpyruvate + Ammonia + Hydrogen peroxide (R00689, EC 1.4.3.2). Catalysed by L-amino-acid oxidase: il4i1 (100493881), 100496394.
L-Phenylalanine => L-Tyrosine. Tetrahydrobiopterin + L-Phenylalanine + Oxygen <=> Dihydrobiopterin + L-Tyrosine + H2O (R01795, EC 1.14.16.1). Catalysed by phenylalanine-4-hydroxylase: pah (613076).
L-Tyrosine => 3-(4-Hydroxyphenyl)pyruvate. L-Tyrosine + H2O + Oxygen <=> 3-(4-Hydroxyphenyl)pyruvate + Ammonia + Hydrogen peroxide (R00729, EC 1.4.3.2). Catalysed by L-amino-acid oxidase: il4i1, 100496394.
